Heme O biosynthesis in Marinomonas posidonica IVIA-Po-181

Class: Porphyrin-containing compound metabolism. Proteins placed by automatic annotation (unreviewed entries).

Sub-pathway: heme O from protoheme
Step 1 of 1: heme o synthase (EC 2.5.1.141). Genes: cyoE (Mar181_0072, F6CZ14)
  heme b + (2E,6E)-farnesyl diphosphate + H2O = Fe(II)-heme o + diphosphate [RHEA:28070]
